# Glycosphingolipid biosynthesis - ganglio series - Monopterus albus (swamp eel)
KEGG pathway malb00604
Organism: Monopterus albus (swamp eel) (Eukaryotes > Animals > Fishes > other Teleostei)
The steps and any description are KEGG's general ones. This genome's genes are matched to them by orthology.
Class: Metabolism > Glycan biosynthesis and metabolism

[Glycosphingolipid biosynthesis, ganglio series, LacCer => GT3 (module M00069, complete in this genome)]
(1) Lactosylceramide => GM3. CMP-N-acetylneuraminate + Lactosylceramide <=> CMP + GM3 (R05937, EC 2.4.3.9). Catalysed by lactosylceramide alpha-2,3-sialyltransferase (sialyltransferase 9): st3gal5 (109957532).
(2) GM3 => GD3. CMP-N-acetylneuraminate + GM3 <=> CMP + GD3 (R05940, EC 2.4.3.8). Catalysed by alpha-N-acetylneuraminate alpha-2,8-sialyltransferase (sialyltransferase 8A): st8sia1 (109959852).
(3) GD3 => GT3. CMP-N-acetylneuraminate + GD3 <=> CMP + GT3 (R05947, EC 2.4.3.8). Catalysed by alpha-N-acetyl-neuraminate alpha-2,8-sialyltransferase (sialyltransferase 8E): st8sia5 (109972357); alpha-N-acetylneuraminate alpha-2,8-sialyltransferase (sialyltransferase 8A): st8sia1.

[Further reactions]
Lactosylceramide => GA2. UDP-N-acetyl-D-galactosamine + Lactosylceramide <=> UDP + GA2 (R05938, EC 2.4.1.92). Catalysed by (N-Acetylneuraminyl)-galactosylglucosylceramide N-acetylgalactosaminyltransferase: b4galnt1a (109968366), 109972083.
GA2 => Asialo-GM1. UDP-D-galactose + GA2 <=> UDP + Asialo-GM1 (R05956, EC 2.4.1.62). Catalysed by ganglioside galactosyltransferase: b3galt4 (109966040).
Asialo-GM1 => GM1b. CMP-N-acetylneuraminate + Asialo-GM1 <=> CMP + GM1b (R05957, EC 2.4.3.2). Catalysed by beta-galactoside alpha-2,3-sialyltransferase (sialyltransferase 4A): 109973951; beta-galactoside alpha-2,3-sialyltransferase (sialyltransferase 4B): st3gal2 (109962514).
GM1b => GD1c. CMP-N-acetylneuraminate + GM1b <=> CMP + GD1c (R05958). Catalysed by alpha-N-acetyl-neuraminate alpha-2,8-sialyltransferase (sialyltransferase 8E): st8sia5.
GM1b => GD1a. CMP-N-acetylneuraminate + GM1b <=> CMP + GD1a (R05959, EC 2.4.3.7). Catalysed by N-acetylgalactosaminide alpha-2,6-sialyltransferase (sialyltransferase 7C): st6galnac3 (109955309); N-acetylgalactosaminide alpha-2,6-sialyltransferase (sialyltransferase 7D): st6galnac4 (109972319); N-acetylgalactosaminide alpha-2,6-sialyltransferase (sialyltransferase 7E): st6galnac5a (109955310), st6galnac5b (109964068); N-acetylgalactosaminide alpha-2,6-sialyltransferase (sialyltransferase 7F): st6galnac6 (109971337).
GM3 => GM2. UDP-N-acetyl-D-galactosamine + GM3 <=> UDP + GM2 (R05939, EC 2.4.1.92). Catalysed by (N-Acetylneuraminyl)-galactosylglucosylceramide N-acetylgalactosaminyltransferase: b4galnt1a, 109972083.
GM2 => GM1. UDP-D-galactose + GM2 <=> UDP + GM1 (R05941, EC 2.4.1.62). Catalysed by ganglioside galactosyltransferase: b3galt4.
GM1 => GD1a. CMP-N-acetylneuraminate + GM1 <=> CMP + GD1a (R05942, EC 2.4.3.2). Catalysed by beta-galactoside alpha-2,3-sialyltransferase (sialyltransferase 4A): 109973951; beta-galactoside alpha-2,3-sialyltransferase (sialyltransferase 4B): st3gal2.
GD1a => GT1a. CMP-N-acetylneuraminate + GD1a <=> CMP + GT1a (R05943, EC 2.4.3.-). Catalysed by alpha-N-acetyl-neuraminate alpha-2,8-sialyltransferase (sialyltransferase 8E): st8sia5.
GD1a => GT1aalpha. CMP-N-acetylneuraminate + GD1a <=> CMP + GT1aalpha (R05945). Catalysed by N-acetylgalactosaminide alpha-2,6-sialyltransferase (sialyltransferase 7F): st6galnac6.
GM1 => GM2. GM1 + H2O <=> GM2 + D-Galactose (R06010, EC 3.2.1.23). Catalysed by beta-galactosidase: glb1 (109961386).
GM2 => GM3. GM2 + H2O <=> GM3 + N-Acetyl-D-galactosamine (R06004, EC 3.2.1.52). Catalysed by hexosaminidase: hexb (109967774).
GD3 => GD2. UDP-N-acetyl-D-galactosamine + GD3 <=> UDP + GD2 (R05946, EC 2.4.1.92). Catalysed by (N-Acetylneuraminyl)-galactosylglucosylceramide N-acetylgalactosaminyltransferase: b4galnt1a, 109972083.
GD2 => GD1b. UDP-D-galactose + GD2 <=> UDP + GD1b (R05948, EC 2.4.1.62). Catalysed by ganglioside galactosyltransferase: b3galt4.
GD1b => GT1b. CMP-N-acetylneuraminate + GD1b <=> CMP + GT1b (R05949, EC 2.4.3.2). Catalysed by beta-galactoside alpha-2,3-sialyltransferase (sialyltransferase 4A): 109973951; beta-galactoside alpha-2,3-sialyltransferase (sialyltransferase 4B): st3gal2.
GT1b => GQ1b. CMP-N-acetylneuraminate + GT1b <=> CMP + GQ1b (R05950, EC 2.4.99.-). Catalysed by alpha-N-acetyl-neuraminate alpha-2,8-sialyltransferase (sialyltransferase 8E): st8sia5.
GT1b => GQ1balpha. CMP-N-acetylneuraminate + GT1b <=> CMP + GQ1balpha (R05951). Catalysed by N-acetylgalactosaminide alpha-2,6-sialyltransferase (sialyltransferase 7F): st6galnac6.
GT3 => GT2. UDP-N-acetyl-D-galactosamine + GT3 <=> UDP + GT2 (R05952, EC 2.4.1.92). Catalysed by (N-Acetylneuraminyl)-galactosylglucosylceramide N-acetylgalactosaminyltransferase: b4galnt1a, 109972083.
GT2 => GT1c. UDP-D-galactose + GT2 <=> UDP + GT1c (R05953, EC 2.4.1.62). Catalysed by ganglioside galactosyltransferase: b3galt4.

[Other genes on the map]
slc33a1 (109960280): acetyl-coenzyme A transporter 1 [K03372; EC 2.3.1.-]
109960281: acetyl-coenzyme A transporter 1-like isoform X1 [K03372; EC 2.3.1.-]

[Modules complete in this genome]
Glycosphingolipid biosynthesis, ganglio series, LacCer => GT3 (M00069)
